EMBL GEMs Nereida ignava CECT 5292: Inorganic Ion Transport and Metabolism
Organism: Nereida ignava CECT 5292
29 reactions and 27 genes.
The model file names no subsystems; reactions are grouped by the subsystem or pathway that their identifiers have in BiGG, VMH, KEGG or MetaCyc, so a group may be only a fragment of its pathway.

- Calcium [cytosol] + Sodium [periplasm] <=> Sodium [cytosol] + Calcium [periplasm]. Calcium / sodium antiporter (1:1), encoded by WP_048599150.1.
- H+ [cytosol] + 2 Chloride [periplasm] => 2 Chloride [cytosol] + H+ [periplasm]. Chloride transport out via proton antiport (2:1) (periplasm), encoded by WP_082136620.1.
- Co2+ [periplasm] => Co2+ [cytosol]. Cobalt transport in via permease (no H+), no gene assigned.
- 4 Cu+ + 4 H+ + O2 => 4 Cu2+ + 2 H2O in the periplasm. Cuprous Oxidase (Cu+1) (EC 1.16.3), encoded by WP_048598211.1 or WP_082136629.1.
- Cu2+ [periplasm] => Cu2+ [cytosol]. Copper transport in via permease (no H+), no gene assigned.
- Reduced FMN + Isethionic acid + O2 => FMN + Glycolaldehyde + H+ + H2O + Sulfite in the cytosol. FMNH2-dependent monooxygenase (EC 1.14.14.5), encoded by WP_048598045.1.
- Reduced FMN + Methanesulfonate + O2 => Formaldehyde + FMN + H+ + H2O + Sulfite in the cytosol. FMNH2-dependent monooxygenase (methanesulfonate) (EC 1.14.14.5), encoded by WP_048598045.1.
- Ethanesulfonate + Reduced FMN + O2 => Acetaldehyde + FMN + H+ + H2O + Sulfite in the cytosol. FMNH2-dependent monooxygenase (ethanesulfonate), encoded by WP_048598045.1.
- Butanesulfonate + Reduced FMN + O2 => Butanal + FMN + H+ + H2O + Sulfite in the cytosol. FMNH2-dependent monooxygenase (butanesulfonate) (EC 1.14.14.5), encoded by WP_048598045.1.
- Reduced FMN + O2 + Sulfoacetate => FMN + Glyoxylate + H+ + H2O + Sulfite in the cytosol. FMNH2-dependent monooxygenase (sulfoacetate), encoded by WP_048598045.1.
- ATP [cytosol] + H2O [cytosol] + Fe-enterobactin [periplasm] => ADP [cytosol] + Fe-enterobactin [cytosol] + H+ [cytosol] + Phosphate [cytosol]. Fe-enterobactin transport via ABC system (periplasm) (EC 3.6.3.34), no gene assigned.
- Flavin adenine dinucleotide reduced + 2 Fe-enterobactin => 2 Enterochelin + Flavin adenine dinucleotide oxidized + 2 Fe2+ + 2 H+ in the cytosol. Fe-enterobactin reduction (Fe(III)-unloading), no gene assigned.
- Enterochelin [periplasm] + H+ [periplasm] => H+ [cytosol] + Enterochelin [extracellular space]. Enterochelin transport (secretion periplasm), encoded by WP_048598317.1.
- 4 Fe2+ + 4 H+ + O2 => 4 Fe3+ + 2 H2O in the periplasm. Ferroxidase (EC 1.16.3.1), encoded by WP_048598211.1 or WP_082136629.1.
- ATP [cytosol] + H2O [cytosol] + Fe3+ [periplasm] => ADP [cytosol] + Fe3+ [cytosol] + H+ [cytosol] + Phosphate [cytosol]. Iron (III) transport via ABC system (periplasm to cytoplasm) (EC 3.6.3.30), encoded by WP_048597512.1 and WP_048597792.1 and WP_048597955.1.
- 2 H+ [cytosol] + Magnesium [periplasm] <=> Magnesium [cytosol] + 2 H+ [periplasm]. Magnesium (Mg+2) transport in/out via proton antiport (periplasm), no gene assigned.
- ATP [cytosol] + H2O [cytosol] + Mn2+ [periplasm] => ADP [cytosol] + H+ [cytosol] + Mn2+ [cytosol] + Phosphate [cytosol]. Manganese Mn2 transport via ABC system periplasm (EC 3.6.3.35), encoded by WP_048599594.1 and WP_048599595.1 and WP_048599596.1 and WP_048599666.1.
- ATP [cytosol] + H2O [cytosol] + Molybdate [periplasm] => ADP [cytosol] + H+ [cytosol] + Molybdate [cytosol] + Phosphate [cytosol]. Molybdate transport via ABC system (periplasm) (EC 3.6.3.29), encoded by WP_048597476.1 and WP_074842047.1 and WP_082136586.1.
- Sodium [cytosol] + 2 H+ [periplasm] => 2 H+ [cytosol] + Sodium [periplasm]. Sodium proton antiporter (H:NA is 2) (periplasm), encoded by OLX08_RS05795 or WP_082136576.1.
- Sodium [cytosol] + H+ [periplasm] => H+ [cytosol] + Sodium [periplasm]. Sodium transport out via proton antiport (cytoplasm to periplasm), encoded by WP_048597325.1 or WP_048597542.1.
- Ammonium [periplasm] <=> Ammonium [cytosol]. Ammonia reversible transport (periplasm), encoded by WP_048597565.1 (can also be spontaneous).
- O2 [periplasm] <=> O2 [cytosol]. O2 transport via diffusion (periplasm), spontaneous (no gene).
- ATP [cytosol] + H2O [cytosol] + Salmochelin-S4-Fe-III [periplasm] => ADP [cytosol] + H+ [cytosol] + Phosphate [cytosol] + Salmochelin-S4-Fe-III [cytosol]. Salmochelin S4 Fe III transport via ABC system periplasm, no gene assigned.
- Flavin adenine dinucleotide reduced + 2 Salmochelin-S4-Fe-III => Flavin adenine dinucleotide oxidized + 2 Fe2+ + 2 H+ + 2 Salmochelin-S4 in the cytosol. Salmochelin S4 Fe III reduction Fe III unloading, no gene assigned.
- H+ [periplasm] + Salmochelin-S4 [periplasm] => H+ [cytosol] + Salmochelin-S4 [extracellular space]. Salmochelin S4 transport secretion periplasm, no gene assigned.
- ATP [cytosol] + H2O [cytosol] + Sulfate [periplasm] => ADP [cytosol] + H+ [cytosol] + Phosphate [cytosol] + Sulfate [cytosol]. Sulfate transport via ABC system (periplasm) (EC 3.6.3.25), encoded by WP_048597476.1 and WP_074842047.1 and WP_082136586.1.
- ATP [cytosol] + H2O [cytosol] + Zinc [periplasm] => ADP [cytosol] + H+ [cytosol] + Phosphate [cytosol] + Zinc [cytosol]. Zinc (Zn+2) transport via ABC system (periplasm) (EC 3.6.3.5), encoded by WP_048599219.1 and WP_048599221.1 and WP_048599222.1.
- H+ [periplasm] + Potassium [periplasm] => H+ [cytosol] + Potassium [cytosol]. Potassium transport in via proton symport (periplasm), encoded by WP_048597556.1 or (WP_048597556.1 and WP_048598333.1).
- Potassium [cytosol] + H+ [periplasm] => H+ [cytosol] + Potassium [periplasm]. Potassium transport out via proton antiport (periplasm), encoded by WP_048597325.1 or WP_048597542.1 or WP_048597831.1.